Thiamine biosynthesis in Pedobacter heparinus DSM 2366

Genome GCF_000023825.1 (Bacteroidota); 7 of 11 orthologous groups present.

- ThiC, 4-amino-2-methyl-5-hydroxymethylpyrimidine (HMP) synthase ThiC (COG0422; EC 4.1.99.17): PHEP_RS12225 (WP_015808282.1, 627 aa)
  5-amino-1-(5-phospho-beta-D-ribosyl)imidazole + S-adenosyl-L-methionine = 4-amino-2-methyl-5-(phosphooxymethyl)pyrimidine + CO + 5'-deoxyadenosine + formate + L-methionine + 3 H(+)
- ThiD, Hydroxymethylpyrimidine/phosphomethylpyrimidine kinase (COG0351; EC 2.7.1.49;EC 2.7.4.7): PHEP_RS12235 (WP_015808284.1, 268 aa)
  4-amino-5-hydroxymethyl-2-methylpyrimidine + ATP = 4-amino-2-methyl-5-(phosphooxymethyl)pyrimidine + ADP + H(+); 4-amino-2-methyl-5-(phosphooxymethyl)pyrimidine + ATP = 4-amino-2-methyl-5-(diphosphooxymethyl)pyrimidine + ADP
- ThiS, Sulfur carrier protein ThiS (COG2104): PHEP_RS12220 (WP_015808281.1, 66 aa)
- ThiE, Thiamine monophosphate synthase (COG0352; EC 2.5.1.3): PHEP_RS00595 (WP_012780298.1, 210 aa), PHEP_RS12230 (WP_015808283.1, 203 aa), PHEP_RS12240 (WP_015808285.1, 207 aa)
  (1) 2-[(2R,5Z)-2-carboxy-4-methylthiazol-5(2H)-ylidene]ethyl phosphate + 4-amino-2-methyl-5-(diphosphooxymethyl)pyrimidine + 2 H(+) = thiamine phosphate + CO2 + diphosphate. (2) 2-(2-carboxy-4-methylthiazol-5-yl)ethyl phosphate + 4-amino-2-methyl-5-(diphosphooxymethyl)pyrimidine + 2 H(+) = thiamine phosphate + CO2 + diphosphate. (3) 4-methyl-5-(2-phosphooxyethyl)-thiazole + 4-amino-2-methyl-5-(diphosphooxymethyl)pyrimidine + H(+) = thiamine phosphate + diphosphate
- ThiG, Thiazole synthase ThiGH, ThiG subunit (COG2022; EC 2.8.1.10): PHEP_RS12245 (WP_015808286.1, 255 aa)
  [ThiS sulfur-carrier protein]-C-terminal-Gly-aminoethanethioate + 2-iminoacetate + 1-deoxy-D-xylulose 5-phosphate = [ThiS sulfur-carrier protein]-C-terminal Gly-Gly + 2-[(2R,5Z)-2-carboxy-4-methylthiazol-5(2H)-ylidene]ethyl phosphate + 2 H2O + H(+)
- ThiH, 2-iminoacetate synthase ThiH (COG1060; EC 4.1.99.19): PHEP_RS07945 (WP_015807416.1, 374 aa), PHEP_RS09360 (WP_015807702.1, 397 aa), PHEP_RS12250 (WP_015808287.1, 372 aa)
  L-tyrosine + S-adenosyl-L-methionine + NADPH = 2-iminoacetate + 4-methylphenol + 5'-deoxyadenosine + L-methionine + NADP(+)
- ThiL, Thiamine monophosphate kinase (COG0611; EC 2.7.4.16): PHEP_RS00070 (WP_012780194.1, 346 aa)
  thiamine phosphate + ATP = thiamine diphosphate + ADP
Not found in this genome: ThiI (COG0301), ThiM (COG2145), ThiN (COG1564), ThiR (COG1992)
